Riboflavin biosynthesis in Desulfitobacterium hafniense DCB-2

Class: Cofactor biosynthesis. Proteins placed by automatic annotation (unreviewed entries).

Sub-pathway: 2-hydroxy-3-oxobutyl phosphate from D-ribulose 5-phosphate
Step 1 of 1: 3,4-dihydroxy-2-butanone-4-phosphate synthase (EC 4.1.99.12); GTP cyclohydrolase II (EC 3.5.4.25). Genes: ribBA (Dhaf_2810, B8FXB5)
  D-ribulose 5-phosphate = (2S)-2-hydroxy-3-oxobutyl phosphate + formate + H(+) [RHEA:18457]
  GTP + 4 H2O = 2,5-diamino-6-hydroxy-4-(5-phosphoribosylamino)-pyrimidine + formate + 2 phosphate + 3 H(+) [RHEA:23704]

Sub-pathway: 5-amino-6-(D-ribitylamino)uracil from GTP
Step 2 of 4: diaminohydroxyphosphoribosylaminopyrimidine deaminase (EC 3.5.4.26); 5-amino-6-(5-phosphoribosylamino)uracil reductase (EC 1.1.1.193). Genes: Dhaf_2808 (B8FXB3)
  2,5-diamino-6-hydroxy-4-(5-phosphoribosylamino)-pyrimidine + H2O + H(+) = 5-amino-6-(5-phospho-D-ribosylamino)uracil + NH4(+) [RHEA:21868]
  5-amino-6-(5-phospho-D-ribitylamino)uracil + NADP(+) = 5-amino-6-(5-phospho-D-ribosylamino)uracil + NADPH + H(+) [RHEA:17845]
